Organism: Physcomitrium patens
Source: MapMan bin assignment (MapMan store resource 542)

Genes assigned to this bin (4):
pp3c23_6490v3.1, pp3c2_12620v3.1, pp3c20_15600v3.1, pp3c2_5480v3.1

MapMan bin: Vesicle trafficking > anterograde trafficking > Coat protein II (COPII) coatomer machinery > coat protein recruiting > small GTPase (Sar1)
Identifier: 22.1.1.2.1
Parent bin: Vesicle trafficking > anterograde trafficking > Coat protein II (COPII) coatomer machinery > coat protein recruiting
